Organism: Mus musculus (translated from human by orthology)

Regulation collected from pathway and interaction resources:
1. Adgrv1 activates [this gene product] [SPIKE; PMID 17567809]
2. Binding partners, no direction known: Myo7a [HPRD, Lit-BM-17, SPIKE; PMID 11080149]; Ush2A [SPIKE; PMID 17567809]

Target: Vezt
Identifier: Q3ZK22
Protein name: Vezatin